One subsystem of AGORA2 Paeniclostridium sordellii JGS445, a genome-scale metabolic model of Paeniclostridium sordellii JGS445, version 2.01: 7 reactions and 5 genes.
Reactions are grouped by the subsystem they have in other AGORA2 strains.

1. Glycolate oxidase, EC 1.1.3.15
   glycolate + O2 => glyoxylate + Hydrogen peroxide  (cytoplasm)
   Genes: unknown gene and Paeniclostridium_sordellii_JGS445__.RAST.CDS.2070

2. Glyoxylate Oxidase
   glyoxylate + H2O + NAD+ => 2 H+ + NADH + oxalate(2-)  (cytoplasm)
   Genes: Paeniclostridium_sordellii_JGS445__.RAST.CDS.427

3. Glycolate oxidase, EC 1.1.3.15
   glycolate + Ubiquinone-8 => glyoxylate + Ubiquinol-8  (cytoplasm)
   Genes: unknown gene and Paeniclostridium_sordellii_JGS445__.RAST.CDS.2070 and unknown gene

4. Glycolate oxidase, EC 1.1.3.15
   glycolate + Menaquinone 8 => glyoxylate + Menaquinol 8  (cytoplasm)
   Genes: unknown gene and Paeniclostridium_sordellii_JGS445__.RAST.CDS.2070 and unknown gene

5. Glycolate oxidase, EC 1.1.3.15
   2-Demethylmenaquinone 8 + glycolate => 2-Demethylmenaquinol 8 + glyoxylate  (cytoplasm)
   Genes: Paeniclostridium_sordellii_JGS445__.RAST.CDS.2070 and unknown genes

6. lacaldehyde reductase (S-propane-1,2-diol forming), EC 1.1.1.77
   H+ + (S)-lactaldehyde + NADH <=> (S)-propane-1,2-diol + NAD+  (cytoplasm)
   Genes: Paeniclostridium_sordellii_JGS445__.RAST.CDS.1251

7. L(+)-tartrate dehydratase, EC 4.2.1.32
   L-tartrate => H2O + Oxaloacetate  (cytoplasm)
   Genes: Paeniclostridium_sordellii_JGS445__.RAST.CDS.27 or Paeniclostridium_sordellii_JGS445__.RAST.CDS.26

Subsystem: Glyoxylate and dicarboxylate metabolism